Pantothenate and CoA biosynthesis - Helicobacter typhlonius
KEGG pathway hty00770
Organism: Helicobacter typhlonius (Prokaryotes > Bacteria > Campylobacterota > Helicobacter)
The steps and any description are KEGG's general ones. This genome's genes are matched to them by orthology.
Class: Metabolism > Metabolism of cofactors and vitamins

Coenzyme A biosynthesis, pantothenate => CoA (module M00120, complete in this genome):
(1) Pantothenate => D-4'-Phosphopantothenate. ATP + Pantothenate <=> ADP + D-4'-Phosphopantothenate (R03018, EC 2.7.1.33). Catalysed by type III pantothenate kinase: BN2458_PEG1451.
(2) D-4'-Phosphopantothenate => (R)-4'-Phosphopantothenoyl-L-cysteine. CTP + D-4'-Phosphopantothenate + L-Cysteine <=> CMP + Diphosphate + (R)-4'-Phosphopantothenoyl-L-cysteine (R04231, EC 6.3.2.5). Catalysed by phosphopantothenoylcysteine decarboxylase / phosphopantothenate---cysteine ligase: BN2458_PEG1989.
(3) (R)-4'-Phosphopantothenoyl-L-cysteine => Pantetheine 4'-phosphate. (R)-4'-Phosphopantothenoyl-L-cysteine <=> Pantetheine 4'-phosphate + CO2 (R03269, EC 4.1.1.36). Catalysed by phosphopantothenoylcysteine decarboxylase / phosphopantothenate---cysteine ligase: BN2458_PEG1989.
(4) Pantetheine 4'-phosphate <=> Dephospho-CoA. ATP + Pantetheine 4'-phosphate <=> Diphosphate + Dephospho-CoA (R03035, EC 2.7.7.3). Catalysed by pantetheine-phosphate adenylyltransferase: BN2458_PEG1107.
(5) Dephospho-CoA => CoA. ATP + Dephospho-CoA <=> ADP + CoA (R00130, EC 2.7.1.24). Catalysed by dephospho-CoA kinase: BN2458_PEG0661.

Pantothenate biosynthesis, valine/L-aspartate => pantothenate (module M00119, partly present):
(1) L-Valine <=> 3-Methyl-2-oxobutanoic acid. L-Valine + 2-Oxoglutarate <=> 3-Methyl-2-oxobutanoic acid + L-Glutamate (R01214, EC 2.6.1.42). Catalysed by branched-chain amino acid aminotransferase: BN2458_PEG1494.
(2) 3-Methyl-2-oxobutanoic acid => 2-Dehydropantoate. 5,10-Methylenetetrahydrofolate + 3-Methyl-2-oxobutanoic acid + H2O <=> Tetrahydrofolate + 2-Dehydropantoate (R01226, EC 2.1.2.11). Catalysed by 3-methyl-2-oxobutanoate hydroxymethyltransferase: BN2458_PEG0475.
(3) 2-Dehydropantoate <=> (R)-Pantoate. Reaction R02472. No gene is listed for this step.
(4) New starting compound: L-Aspartate => beta-Alanine. L-Aspartate <=> beta-Alanine + CO2 (R00489, EC 4.1.1.11). Catalysed by aspartate 1-decarboxylase: BN2458_PEG0864.
(5) (R)-Pantoate + beta-Alanine => Pantothenate. ATP + (R)-Pantoate + beta-Alanine <=> AMP + Diphosphate + Pantothenate (R02473, EC 6.3.2.1). Catalysed by pantoate--beta-alanine ligase: BN2458_PEG1240.

Further reactions:
CoA + Apo-[acyl-carrier protein] => Acyl-carrier protein + Adenosine 3',5'-bisphosphate. CoA + Apo-[acyl-carrier protein] <=> Adenosine 3',5'-bisphosphate + Acyl-carrier protein (R01625, EC 2.7.8.7). Catalysed by holo-[acyl-carrier protein] synthase: BN2458_PEG0414.
Pyruvate => (S)-2-Acetolactate. (S)-2-Acetolactate + CO2 <=> 2 Pyruvate (R00226, EC 2.2.1.6). Catalysed by acetolactate synthase I/II/III large subunit: BN2458_PEG1796; acetolactate synthase I/III small subunit: BN2458_PEG1795.
(S)-2-Acetolactate => (R)-2,3-Dihydroxy-3-methylbutanoate. (R)-2,3-Dihydroxy-3-methylbutanoate + NADP+ <=> (S)-2-Acetolactate + NADPH + H+ (R04439, EC 1.1.1.86). Catalysed by ketol-acid reductoisomerase: BN2458_PEG2050.
(R)-2,3-Dihydroxy-3-methylbutanoate => 3-Methyl-2-oxobutanoic acid. (R)-2,3-Dihydroxy-3-methylbutanoate <=> 3-Methyl-2-oxobutanoic acid + H2O (R04441, EC 4.2.1.9). Catalysed by dihydroxy-acid dehydratase: BN2458_PEG0317.
Pantetheine => Pantetheine 4'-phosphate. ATP + Pantetheine <=> ADP + Pantetheine 4'-phosphate (R02971, EC 2.7.1.33). Catalysed by type III pantothenate kinase: BN2458_PEG1451.
N-((R)-Pantothenoyl)-L-cysteine => (R)-4'-Phosphopantothenoyl-L-cysteine. ATP + N-((R)-Pantothenoyl)-L-cysteine <=> ADP + (R)-4'-Phosphopantothenoyl-L-cysteine (R04391, EC 2.7.1.33). Catalysed by type III pantothenate kinase: BN2458_PEG1451.

Modules complete in this genome:
Valine/isoleucine biosynthesis, pyruvate => valine / 2-oxobutanoate => isoleucine (M00019)
Coenzyme A biosynthesis, pantothenate => CoA (M00120)
